Molybdopterin biosynthesis in Mycolicibacter sinensis JDM601

Genome GCF_000214155.1 (Actinomycetota); 12 of 12 orthologous groups present.

- ModA, ABC-type molybdate transport system, periplasmic component (COG0725): JDM601_RS09825 (WP_013828877.1, 254 aa)
- ModB, ABC-type molybdate transport system, permease component (COG4149): JDM601_RS09830 (WP_013828878.1, 262 aa)
- ModC, ABC-type molybdate transport system, ATPase component (COG4148): JDM601_RS10550 (WP_013829024.1, 147 aa)
- MoaA, GTP 3',8-cyclase MoaA (COG2896; EC 4.1.99.22): JDM601_RS04020 (WP_109559434.1, 378 aa)
- MoaC, Molybdenum cofactor biosynthesis enzyme MoaC (COG0315; EC 4.6.1.17): JDM601_RS03995 (WP_013827734.1, 157 aa)
- MoaE, Molybdopterin synthase catalytic subunit MoaE (COG0314; EC 2.8.1.12): JDM601_RS04005 (WP_013827736.1, 145 aa)
- MoaD, Molybdopterin synthase sulfur carrier subunit MoaD (COG1977; EC 2.8.1.12): JDM601_RS04015 (WP_013827738.1, 92 aa)
- MobA, Molybdopterin-guanine dinucleotide biosynthesis protein A (COG0746; EC 2.7.7.77): JDM601_RS07365 (WP_013828390.1, 194 aa)
- MobB, Molybdopterin-guanine dinucleotide biosynthesis adapter protein (COG1763): JDM601_RS03145 (WP_013827577.1, 556 aa)
- ThiF, Molybdopterin biosynthesis adenylyltransferase (COG0476; EC 2.7.7.80): JDM601_RS14685 (WP_013829850.1, 392 aa)
- MoeA, Molybdopterin Mo-transferase (COG0303; EC 2.10.1.1): JDM601_RS02105 (WP_013827364.1, 405 aa), JDM601_RS04745 (WP_013827884.1, 423 aa)
- MoaB, Molybdopterin adenylyltransferase MoaB/MogA (COG0521; EC 2.7.7.75): JDM601_RS04000 (WP_013827735.1, 160 aa), JDM601_RS04715 (WP_041317250.1, 164 aa)
